A KEGG organism pathway
Organism: Croceibacterium atlanticum (Prokaryotes > Bacteria > Alphaproteobacteria > Croceibacterium)
The steps and any description are KEGG's general ones. This genome's genes are matched to them by orthology.

## Interactions and regulation (reference wiring, genes placed by orthology)
- Key: -> activation, -| inhibition, => induced expression, =| repressed expression, --- binding, -+- dissociation, ..> indirect effect, -/- lost interaction, ... state change.
- nagZ -| blaI (indirect effect)
- blaI =| per1
- per1 -| beta-Lactam antibiotics
- beta-Lactam antibiotics -| pbpF_2/pbpG/mrcA; pbp/ftsI_2; ftsI_1; the complex of acrF/acrB + srpA/ttgA_2/mdtA + bepC_2 group (bepC_2, bepC_1, oprM_4, oprM_1, oprM_2)
- beta-Lactam antibiotics -> WYH_00186 [ampG] (indirect effect)
- beta-Lactam antibiotics -> blaR1
- blaR1 -| blaI
- WYH_00186 [ampG] -> nagZ (indirect effect)
- WYH_00262 [bla2] -| beta-Lactam antibiotics

## Genes
- WYH_00186: muropeptide transporter [K08218]
- nagZ (WYH_01388): Beta-hexosaminidase [K01207; EC 3.2.1.52]
- blaR1 (WYH_00273): Regulatory protein BlaR1 [K02172]
- blaI (WYH_00272): Penicillinase repressor [K02171]
- per1 (WYH_02622): Extended-spectrum beta-lactamase PER-1 precursor [K17836; EC 3.5.2.6]
- srpA (WYH_02825): Solvent efflux pump periplasmic linker SrpA precursor [K03585]
- ttgA_2 (WYH_01830): Toluene efflux pump periplasmic linker protein TtgA precursor [K03585]
- mdtA (WYH_01828): Multidrug resistance protein MdtA precursor [K03585]
- acrF (WYH_02824): Multidrug export protein AcrF [K18138]
- acrB (WYH_01831): Multidrug efflux pump subunit AcrB [K18138]
- oprM_4 (WYH_01832): Outer membrane protein OprM precursor [K18139]
- oprM_1 (WYH_00774): Outer membrane protein OprM precursor [K18139]
- oprM_2 (WYH_01701): Outer membrane protein OprM precursor [K18139]
- bepC_2 (WYH_02283): Outer membrane efflux protein BepC precursor [K12340]
- bepC_1 (WYH_01788): Outer membrane efflux protein BepC precursor [K12340]
- pbpF_2 (WYH_02799): Penicillin-binding protein 1F [K05366; EC 2.4.99.28, 3.4.16.4]
- pbpG (WYH_01013): Penicillin-binding protein 2D [K05366; EC 2.4.99.28, 3.4.16.4]
- mrcA (WYH_00643): Penicillin-binding protein 1A [K05366; EC 2.4.99.28, 3.4.16.4]
- pbp (WYH_00571): Beta-lactam-inducible penicillin-binding protein [K05515; EC 3.4.16.4]
- ftsI_2 (WYH_02532): Peptidoglycan synthase FtsI precursor [K05515; EC 3.4.16.4]
- ftsI_1 (WYH_01350): Peptidoglycan synthase FtsI [K03587; EC 3.4.16.4]
- WYH_00262: Metallo-beta-lactamase L1 precursor [K17837; EC 3.5.2.6]

This pathway is beta-Lactam resistance - Croceibacterium atlanticum.
KEGG pathway aay01501
Class: Human Diseases > Drug resistance: antimicrobial

The beta-lactam antibiotics are the most widely used group of antibiotics, which exert their effect by interfering with the structural crosslinking of peptidoglycans in bacterial cell walls. Over the past decades, a rapid increase in the number of beta-lactam-resistant clinical isolates is observed. Bacterial resistance to beta-lactam antibiotics can be achieved by any of the following strategies: producing inactivating enzymes called beta-lactamases, altering the beta-lactam targets of penicillin-binding proteins (PBPs), reducing transport of beta-lactams into the periplasmic space via changes in porins, and using the mechanisms for exclusion of beta-lactams by way of efflux pumps. Resistance may result from intrinsic properties of organisms, through gene mutations, and through plasmid- and transposon-specified genes.

## Modules complete in this genome
- beta-Lactam resistance, Bla system (M00627)
